MapMan bin: RNA processing > RNA 5'-end capping > mRNA cap methyltransferase
Species: Cardamine hirsuta
Database: MapMan bin assignment (PLAZA 5.0)
Identifier: 16.1.2
Parent bin: RNA processing > RNA 5'-end capping

Genes assigned to this bin (3):
- CARHR041070
- CARHR096460
- CARHR161970
